Vesicle trafficking > retrograde trafficking > vesicle tethering > COG tethering complex > component COG8
Solanum lycopersicum, MapMan bin assignment (MapMan store resource 539)

Identifier: 22.2.3.1.8
Parent bin: Vesicle trafficking > retrograde trafficking > vesicle tethering > COG tethering complex

Genes assigned to this bin (1):
- LOC101254422 (conserved oligomeric Golgi complex subunit 8)
